# Biosynthesis of various plant secondary metabolites - Aurantivibrio infirmus 4NH20-0068
KEGG pathway aif00999
Organism: Aurantivibrio infirmus 4NH20-0068
Projected from a reference pathway through KEGG orthologs, so not all of it need apply to this organism.
Only part of this genome's gene assignments is listed here.
Class: Metabolism > Biosynthesis of other secondary metabolites

Reactions
* L-Methionine => S-Adenosyl-L-methionine. Orthophosphate + Diphosphate + S-Adenosyl-L-methionine <=> ATP + L-Methionine + H2O (R00177, EC 2.5.1.6). Catalysed by S-adenosylmethionine synthetase: metK (NBRC116181_01300).
